Alanine and Aspartate Metabolism in Atopobacter phocae ATCC BAA 285
Subsystem of EMBL GEMs Atopobacter phocae ATCC BAA 285, a genome-scale metabolic model of Atopobacter phocae ATCC BAA 285. It holds 4 reactions and 4 genes.
The model file names no subsystems; reactions are grouped by the subsystem or pathway that their identifiers have in BiGG, VMH, KEGG or MetaCyc, so a group may be only a fragment of its pathway.

reaction | equation | compartment | EC | gene rule | PMID
ALAR: Alanine racemase | L-Alanine <-> D-Alanine | cytosol | 5.1.1.1 | WP_025730516.1 | -
ALATA_L: L-alanine transaminase | 2-Oxoglutarate + L-Alanine <-> L-Glutamate + Pyruvate | cytosol | 2.6.1.2 | WP_025730311.1 | -
ASNN: L-asparaginase | L-Asparagine + H2O -> L-Aspartate + Ammonium | cytosol | 3.5.1.38 | WP_025728908.1 | -
ASNS1: Asparagine synthase (glutamine-hydrolysing) | L-Aspartate + ATP + L-Glutamine + H2O -> AMP + L-Asparagine + L-Glutamate + H+ + Diphosphate | cytosol | 6.3.5.4 | WP_025729824.1 | -

Genes: WP_025730516.1, WP_025730311.1, WP_025728908.1, WP_025729824.1